UMP biosynthesis via salvage pathway in Metallosphaera cuprina Ar-4

Class: Pyrimidine metabolism. Proteins placed by automatic annotation (unreviewed entries).

Sub-pathway: UMP from uracil
Step 1 of 1: uracil phosphoribosyltransferase (EC 2.4.2.9). Genes: upp (Mcup_0026, F4G3D9)
  UMP + diphosphate = 5-phospho-alpha-D-ribose 1-diphosphate + uracil [RHEA:13017]
